One subsystem of EMBL GEMs Pseudoalteromonas phenolica KCTC 12086, a genome-scale metabolic model of Pseudoalteromonas phenolica KCTC 12086: 4 reactions.
The model file names no subsystems; reactions are grouped by the subsystem or pathway that their identifiers have in BiGG, VMH, KEGG or MetaCyc, so a group may be only a fragment of its pathway.

1. Benzoylsuccinyl-CoA thiolase
   CoA + 4 H+ + O-Succinylbenzoyl-CoA <=> Succinyl-CoA + Benzoyl-CoA  (cytosol)

2. Succinyl:benzoate CoA transferase
   4 H+ + Succinyl-CoA + Benzoate <=> Succinate + Benzoyl-CoA  (cytosol)

3. Benzyl alcohol dehydrogenase, EC 1.1.1.90
   NAD+ + Benzyl alcohol <=> H+ + NADH + Benzaldehyde  (cytosol)

4. Benzaldehyde dehydrogenase, EC 1.2.1.29
   H2O + NAD+ + Benzaldehyde => 2 H+ + NADH + Benzoate  (cytosol)

Subsystem: Aromatic Compound degradation